# RNA degradation - Nitratireductor thuwali
KEGG pathway ntu03018
Organism: Nitratireductor thuwali (Prokaryotes > Bacteria > Alphaproteobacteria > Nitratireductor)
Projected from a reference pathway through KEGG orthologs, so not all of it need apply to this organism.
Class: Genetic Information Processing > Folding, sorting and degradation

[Genes]
* ppk (NTH_03599): polyphosphate kinase [K00937; EC 2.7.4.1]
* pnp (NTH_02252): polyribonucleotide nucleotidyltransferase [K00962; EC 2.7.7.8]
* cca (NTH_00820): poly(A) polymerase [K00970; EC 2.7.7.19]
* eno (NTH_03940): enolase 1/2/3 [K01689; EC 4.2.1.11]
* rho (NTH_02045): transcription termination factor Rho [K03628]
* recQ (NTH_03772): ATP-dependent DNA helicase RecQ [K03654; EC 5.6.2.4]
* hfq (NTH_03960): host factor-I protein [K03666]
* dnaK (NTH_02103): molecular chaperone DnaK [K04043]
* groL5_1 (NTH_00173): chaperonin GroEL [K04077; EC 5.6.1.7]
* groL5_2 (NTH_01655): chaperonin GroEL [K04077; EC 5.6.1.7]
* groL1 (NTH_02946): chaperonin GroEL [K04077; EC 5.6.1.7]
* cshA (NTH_01834): ATP-dependent RNA helicase DeaD [K05592; EC 5.6.2.7]
* rne (NTH_04080): ribonuclease E [K08300; EC 3.1.26.12]
* rppH (NTH_01975): putative (di)nucleoside polyphosphate hydrolase [K08311; EC 3.6.1.-]
* rhlE_1 (NTH_03780): ATP-dependent RNA helicase RhlE [K11927; EC 5.6.2.7]
* rnr (NTH_00273): ribonuclease R [K12573; EC 3.1.13.1]
* rnj (NTH_03684): ribonuclease J [K12574; EC 3.1.-.-]
* tmk_1 (NTH_02543): polyphosphate kinase [K22468; EC 2.7.4.34]
